Organism: Neomesorhizobium albiziae. Proteins placed by automatic annotation (unreviewed entries).

Member: carnitine 3-dehydrogenase (EC 1.1.1.108). Genes: SAMN04488498_10759 (A0A1I3ZZA4)
  carnitine + NAD(+) = 3-dehydrocarnitine + NADH + H(+) [RHEA:19265]

Pathway: carnitine metabolism (amine and polyamine metabolism) in Neomesorhizobium albiziae.
